1-deoxy-D-xylulose 5-phosphate biosynthesis in Mycobacterium vicinigordonae

Class: Metabolic intermediate biosynthesis. Proteins placed by automatic annotation (unreviewed entries).

Sub-pathway: 1-deoxy-D-xylulose 5-phosphate from D-glyceraldehyde 3-phosphate and pyruvate
Step 1 of 1: 1-deoxy-D-xylulose-5-phosphate synthase (EC 2.2.1.7). Genes: dxs (H0P51_11165, A0A7D6EC39), dxs (H0P51_23195, A0A7D6I4B7)
  D-glyceraldehyde 3-phosphate + pyruvate + H(+) = 1-deoxy-D-xylulose 5-phosphate + CO2 [RHEA:12605]
